A KEGG organism pathway
Organism: Halophilic archaeon (Prokaryotes > Archaea > Methanobacteriota > unclassified Halobacteriales)
Derived from the reference map by orthology, which does not show that the pathway is active here.

Reactions:
* 5-Aminopentanoate <=> 5-Oxopentanoate. 5-Aminopentanoate + 2-Oxoglutarate <=> 5-Oxopentanoate + L-Glutamate (R02274, EC 2.6.1.48). Catalysed by 4-aminobutyrate aminotransferase / (S)-3-amino-2-methylpropionate transaminase / 5-aminovalerate transaminase: Halar_3322.
* 5-Oxopentanoate <=> Glutarate. 5-Oxopentanoate + NAD+ + H2O <=> Glutarate + NADH + H+ (R02401, EC 1.2.1.20). Catalysed by succinate-semialdehyde dehydrogenase / glutarate-semialdehyde dehydrogenase: Halar_2493, Halar_2858.
* Glutaryl-CoA => Crotonoyl-CoA. Glutaryl-CoA + Electron-transferring flavoprotein <=> Crotonoyl-CoA + Reduced electron-transferring flavoprotein + CO2 (R02488, EC 1.3.8.6). Catalysed by glutaryl-CoA dehydrogenase: Halar_3256.
* Acetoacetyl-CoA => Acetyl-CoA. 2 Acetyl-CoA <=> CoA + Acetoacetyl-CoA (R00238, EC 2.3.1.9). Catalysed by acetyl-CoA C-acetyltransferase: Halar_1165, Halar_3556, Halar_3616.
* Enzyme N6-(dihydrolipoyl)lysine => Enzyme N6-(lipoyl)lysine. Enzyme N6-(dihydrolipoyl)lysine + NAD+ <=> Enzyme N6-(lipoyl)lysine + NADH + H+ (R07618, EC 1.8.1.4). Catalysed by dihydrolipoyl dehydrogenase: Halar_2852.
* (S)-5-Amino-3-oxohexanoic acid => Acetoacetate + L-3-Aminobutyryl-CoA. (S)-5-Amino-3-oxohexanoic acid + Acetyl-CoA <=> L-3-Aminobutyryl-CoA + Acetoacetate (R10564, EC 2.3.1.247). Catalysed by 3-keto-5-aminohexanoate cleavage enzyme: Halar_1559.
* 4-Trimethylammoniobutanal => 4-Trimethylammoniobutanoate. 4-Trimethylammoniobutanal + NAD+ + H2O <=> 4-Trimethylammoniobutanoate + NADH + H+ (R03283, EC 1.2.1.3). Catalysed by aldehyde dehydrogenase (NAD+): Halar_1036, Halar_2158.

Name of this pathway: Lysine degradation - Halophilic archaeon
KEGG pathway hah00310
Class: Metabolism > Amino acid metabolism
